One subsystem of EMBL GEMs Mycobacterium mantenii DSM 45255, a genome-scale metabolic model of Mycobacterium mantenii DSM 45255: 20 reactions and 22 genes.
The model file names no subsystems; reactions are grouped by the subsystem or pathway that their identifiers have in BiGG, VMH, KEGG or MetaCyc, so a group may be only a fragment of its pathway.

reaction | equation | compartment | EC | gene rule | PMID
3-deoxy-D-arabino-heptulosonate 7-phosphate synthetase | D-Erythrose 4-phosphate + H2O + Phosphoenolpyruvate → 2-Dehydro-3-deoxy-D-arabino-heptonate 7-phosphate + Phosphate | cytosol | 2.5.1.54 | WP_083095700.1 or WP_083099789.1 | -
3-dehydroquinate synthase | 2-Dehydro-3-deoxy-D-arabino-heptonate 7-phosphate → 3-Dehydroquinate + Phosphate | cytosol | 4.2.3.4 | WP_083094837.1 | -
3-dehydroquinate dehydratase, irreversible | 3-Dehydroquinate → 3-Dehydroshikimate + H2O | cytosol | 4.2.1.10 | WP_083092850.1 or WP_083094836.1 | -
Shikimate dehydrogenase | 3-Dehydroshikimate + H+ + NADPH ⇌ NADP+ + Shikimate | cytosol | 1.1.1.282 | WP_083094840.1 | -
Shikimate kinase | ATP + Shikimate → ADP + H+ + Shikimate 5-phosphate | cytosol | 2.7.1.71 | WP_083094838.1 | -
3-phosphoshikimate 1-carboxyvinyltransferase | Phosphoenolpyruvate + Shikimate 5-phosphate ⇌ 5-O-(1-Carboxyvinyl)-3-phosphoshikimate + Phosphate | cytosol | 2.5.1.19 | WP_083097801.1 | -
Chorismate synthase | 5-O-(1-Carboxyvinyl)-3-phosphoshikimate → Chorismate + Phosphate | cytosol | 4.2.3.5 | WP_083094942.1 | -
Anthranilate synthase | Chorismate + L-Glutamine → Anthranilate + L-Glutamate + H+ + Pyruvate | cytosol | 4.1.3.27 | WP_083094099.1 or WP_083098265.1 | -
Anthranilate phosphoribosyltransferase | Anthranilate + 5-Phospho-alpha-D-ribose 1-diphosphate → Diphosphate + N-(5-Phospho-D-ribosyl)anthranilate | cytosol | 2.4.2.18 | WP_083099757.1 | -
Phosphoribosylanthranilate isomerase (irreversible) | N-(5-Phospho-D-ribosyl)anthranilate → 1-(2-Carboxyphenylamino)-1-deoxy-D-ribulose 5-phosphate | cytosol | 5.3.1.24 | WP_083094105.1 | -
Indole-3-glycerol-phosphate synthase | 1-(2-Carboxyphenylamino)-1-deoxy-D-ribulose 5-phosphate + H+ → C'-(3-Indolyl)-glycerol 3-phosphate + CO2 + H2O | cytosol | 4.1.1.48 | WP_067828672.1 | -
Tryptophan synthase (indoleglycerol phosphate) | C'-(3-Indolyl)-glycerol 3-phosphate + L-Serine → Glyceraldehyde 3-phosphate + H2O + L-Tryptophan | cytosol | 4.2.1.20 | WP_083094096.1 and WP_083094097.1 | -
Tryptophan synthase (indoleglycerol phosphate) | C'-(3-Indolyl)-glycerol 3-phosphate → Glyceraldehyde 3-phosphate + Indole | cytosol | 4.2.1.20 | WP_083094096.1 and WP_083094097.1 | -
Tryptophan synthase (indole) | Indole + L-Serine → H2O + L-Tryptophan | cytosol | 4.2.1.20 | WP_083094096.1 and WP_083094097.1 | -
Phenylalanine transaminase | 2-Oxoglutarate + L-Phenylalanine ⇌ L-Glutamate + Phenylpyruvate | cytosol | 2.6.1.9 | WP_083094130.1 or WP_083095341.1 | -
Tyrosine transaminase | 2-Oxoglutarate + L-Tyrosine ⇌ 3-(4-Hydroxyphenyl)pyruvate + L-Glutamate | cytosol | 2.6.1.1, 2.6.1.5, 2.6.1.57 | WP_083094130.1 or WP_083095341.1 | -
Chorismate mutase | Chorismate → Prephenate | cytosol | 5.4.99.5 | WP_083100038.1 | -
Prephenate dehydrogenase | NAD+ + Prephenate → 3-(4-Hydroxyphenyl)pyruvate + CO2 + NADH | cytosol | 1.3.1.12 | WP_083100234.1 | -
Prephenate dehydratase | H+ + Prephenate → CO2 + H2O + Phenylpyruvate | cytosol | 4.2.1.91 | WP_083100279.1 | -
Indole 3 pyruvate decarboxylase | H+ + Indolepyruvate ⇌ CO2 + Indole 3 acetaldehyde | cytosol | 4.1.1.74 | WP_083093613.1 | -

Subsystem: Tyrosine, Tryptophan, and Phenylalanine Metabolism